# RNA biosynthesis > organelle machinery > RNA polymerase activities > plastid-encoded RNA polymerase (PEP) complex > regulatory co-factor components

Organism: Secale cereale
Source: MapMan bin assignment (PLAZA 5.0)

RNA biosynthesis > organelle machinery > RNA polymerase activities > plastid-encoded RNA polymerase (PEP) complex > regulatory co-factor components > component TAC5 (1):
- GWHGASIY009988

RNA biosynthesis > organelle machinery > RNA polymerase activities > plastid-encoded RNA polymerase (PEP) complex > regulatory co-factor components > FSD2-interacting component PRDA1 (3):
- GWHGASIY024553
- GWHGASIY006766
- GWHGASIY029289

RNA biosynthesis > organelle machinery > RNA polymerase activities > plastid-encoded RNA polymerase (PEP) complex > regulatory co-factor components > component TAC7 (1):
- GWHGASIY015593

RNA biosynthesis > organelle machinery > RNA polymerase activities > plastid-encoded RNA polymerase (PEP) complex > regulatory co-factor components > component TAC9 (1):
- GWHGASIY034798

RNA biosynthesis > organelle machinery > RNA polymerase activities > plastid-encoded RNA polymerase (PEP) complex > regulatory co-factor components > component TAC13 (2):
- GWHGASIY029524
- GWHGASIY041215

RNA biosynthesis > organelle machinery > RNA polymerase activities > plastid-encoded RNA polymerase (PEP) complex > regulatory co-factor components > component TAC16 (1):
GWHGASIY015641

RNA biosynthesis > organelle machinery > RNA polymerase activities > plastid-encoded RNA polymerase (PEP) complex > regulatory co-factor components > component TAC17 (3):
GWHGASIY006701, GWHGASIY010656, GWHGASIY033927

RNA biosynthesis > organelle machinery > RNA polymerase activities > plastid-encoded RNA polymerase (PEP) complex > regulatory co-factor components > component TAC18 (1):
GWHGASIY002460

Identifier: 15.6.1.2.3
Parent bin: RNA biosynthesis > organelle machinery > RNA polymerase activities > plastid-encoded RNA polymerase (PEP) complex
Child terms with annotated genes: RNA biosynthesis > organelle machinery > RNA polymerase activities > plastid-encoded RNA polymerase (PEP) complex > regulatory co-factor components > component TAC5 (1); RNA biosynthesis > organelle machinery > RNA polymerase activities > plastid-encoded RNA polymerase (PEP) complex > regulatory co-factor components > FSD2-interacting component PRDA1 (3); RNA biosynthesis > organelle machinery > RNA polymerase activities > plastid-encoded RNA polymerase (PEP) complex > regulatory co-factor components > component TAC7 (1); RNA biosynthesis > organelle machinery > RNA polymerase activities > plastid-encoded RNA polymerase (PEP) complex > regulatory co-factor components > component TAC9 (1); RNA biosynthesis > organelle machinery > RNA polymerase activities > plastid-encoded RNA polymerase (PEP) complex > regulatory co-factor components > component TAC13 (2); RNA biosynthesis > organelle machinery > RNA polymerase activities > plastid-encoded RNA polymerase (PEP) complex > regulatory co-factor components > component TAC16 (1); RNA biosynthesis > organelle machinery > RNA polymerase activities > plastid-encoded RNA polymerase (PEP) complex > regulatory co-factor components > component TAC17 (3); RNA biosynthesis > organelle machinery > RNA polymerase activities > plastid-encoded RNA polymerase (PEP) complex > regulatory co-factor components > component TAC18 (1)
